XMP biosynthesis via de novo pathway in Thalassospira alkalitolerans

Class: Purine metabolism. Proteins placed by automatic annotation (unreviewed entries).

Sub-pathway: XMP from IMP
Step 1 of 1: IMP dehydrogenase (EC 1.1.1.205). Genes: guaB (TALK_19755, A0A1Y2L754)
  IMP + NAD(+) + H2O = XMP + NADH + H(+) [RHEA:11708]
